Menaquinone biosynthesis in Pontibrevibacter nitratireducens ALG8

Genome GCF_011290545.1 (Alphaproteobacteria); 6 of 12 orthologous groups present.

- MenH, 2-succinyl-6-hydroxy-2,4-cyclohexadiene-1-carboxylate synthase (COG0596; EC 4.2.99.20): G8E03_RS00240 (WP_166187296.1, 329 aa), G8E03_RS03815 (WP_166188845.1, 259 aa), G8E03_RS04355 (WP_166189066.1, 223 aa), G8E03_RS08435 (WP_240910455.1, 232 aa), G8E03_RS09270 (WP_166190942.1, 259 aa), G8E03_RS12930 (WP_166192637.1, 266 aa), G8E03_RS14385 (WP_166193401.1, 275 aa), G8E03_RS15140 (WP_166194632.1, 274 aa), G8E03_RS15220 (WP_166194527.1, 289 aa)
- MenE/FadK, O-succinylbenzoic acid-CoA ligase (COG0318; EC 6.2.1.26): G8E03_RS03715 (WP_166188802.1, 540 aa), G8E03_RS05335 (WP_166189470.1, 537 aa), G8E03_RS10450 (WP_166191374.1, 500 aa), G8E03_RS12680 (WP_166192511.1, 541 aa), G8E03_RS12875 (WP_166192617.1, 561 aa), G8E03_RS13410 (WP_166192873.1, 631 aa)
- MenB, 1,4-dihydroxy-2-naphthoyl-CoA synthase (COG0447; EC 4.1.3.36): G8E03_RS12870 (WP_166192614.1, 265 aa)
- FadM, 1,4-dihydroxy-2-naphthoyl-CoA hydrolase (COG0824; EC 3.1.2.28): G8E03_RS01400 (WP_166187788.1, 132 aa), G8E03_RS06675 (WP_166190004.1, 168 aa), G8E03_RS09210 (WP_166190919.1, 176 aa), G8E03_RS13845 (WP_166193110.1, 148 aa), G8E03_RS14670 (WP_166193562.1, 164 aa)
- Add, 6-amino-6-deoxyfutalosine deaminase (COG1816; EC 3.5.4.40): G8E03_RS05910 (WP_166189706.1, 329 aa)
- MtnN, Futalosine hydrolase (COG0775; EC 3.2.2.26): G8E03_RS00010 (WP_166187200.1, 496 aa)
Not found in this genome: MenF (COG1169), MenD (COG1165), MenC (COG1441), MenA (COG1575), MqnA (COG1427), MqnD (COG2107)
